A KEGG organism pathway
Organism: Microlunatus phosphovorus (Prokaryotes > Bacteria > Actinomycetota > Microlunatus)
Genes are placed on KEGG's reference pathway by orthology. The organism may not use every step.

[Reactions]
- Malonyl-[acp] methyl ester => 3-Ketoglutaryl-[acp] methyl ester. Malonyl-[acp] methyl ester + Malonyl-[acyl-carrier protein] <=> 3-Ketoglutaryl-[acp] methyl ester + CO2 + Acyl-carrier protein (R10115, EC 2.3.1.179). Catalysed by 3-oxoacyl-[acyl-carrier-protein] synthase II: fabF (MLP_02560), fabF (MLP_33250).
- 3-Ketoglutaryl-[acp] methyl ester => 3-Hydroxyglutaryl-[acp] methyl ester. 3-Ketoglutaryl-[acp] methyl ester + NADPH + H+ <=> 3-Hydroxyglutaryl-[acp] methyl ester + NADP+ (R10116, EC 1.1.1.100). Catalysed by 3-oxoacyl-[acyl-carrier protein] reductase: MLP_12990, MLP_14640, MLP_16230, MLP_37030.
- Glutaryl-[acp] methyl ester => 3-Ketopimeloyl-[acp] methyl ester. Glutaryl-[acp] methyl ester + Malonyl-[acyl-carrier protein] <=> 3-Ketopimeloyl-[acp] methyl ester + CO2 + Acyl-carrier protein (R10119, EC 2.3.1.179). Catalysed by 3-oxoacyl-[acyl-carrier-protein] synthase II: fabF.
- 3-Ketopimeloyl-[acp] methyl ester => 3-Hydroxypimeloyl-[acp] methyl ester. 3-Ketopimeloyl-[acp] methyl ester + NADPH + H+ <=> 3-Hydroxypimeloyl-[acp] methyl ester + NADP+ (R10120, EC 1.1.1.100). Catalysed by 3-oxoacyl-[acyl-carrier protein] reductase: MLP_12990, MLP_14640, MLP_16230, MLP_37030.
- Biotin => Biotinyl-5'-AMP. ATP + Biotin <=> Diphosphate + Biotinyl-5'-AMP (R01074, EC 6.3.4.15). Catalysed by BirA family transcriptional regulator, biotin operon repressor / biotin---[acetyl-CoA-carboxylase] ligase: birA (MLP_13540).
- Biotinyl-5'-AMP => Holo-[carboxylase]. Biotinyl-5'-AMP + Apo-[carboxylase] <=> AMP + Holo-[carboxylase] (R05145, EC 6.3.4.15). Catalysed by BirA family transcriptional regulator, biotin operon repressor / biotin---[acetyl-CoA-carboxylase] ligase: birA.
- Biotin sulfoxide => Biotin. Biotin sulfoxide + NADPH + H+ <=> Biotin + NADP+ + H2O (R10127, EC 1.-.-.-). Catalysed by biotin/methionine sulfoxide reductase: bisC (MLP_31260).

This pathway is Biotin metabolism - Microlunatus phosphovorus.
KEGG pathway mph00780
Class: Metabolism > Metabolism of cofactors and vitamins
